Carbohydrate-active enzymes of one genome, by CAZy family (locus or protein name [GenBank protein]).
Glycoside Hydrolases (GH) in 39 proteins; GlycosylTransferases (GT) in 47 proteins; Carbohydrate Esterases (CE) in 3 proteins; Carbohydrate-Binding Modules (CBM) in 3 proteins

GH1
  DRA42_07505 [QCN92319.1]
  DRA42_04335 [QCN91772.1]
  DRA42_04660 [QCN91826.1]
  DRA42_04345 [QCN91774.1]
GH2
  DRA42_04655 [QCN91825.1]
  DRA42_03900 [QCN91698.1]
GH8
  DRA42_04595 (fragment) [QCN91814.1]
GH13
  DRA42_03860 [QCN91690.1]
  DRA42_06755 [QCN93648.1]
  DRA42_10260 [QCN92807.1]
  DRA42_09200 (GtfA) [QCN92619.1]
  DRA42_03865 [QCN91691.1]
GH18
  DRA42_09510 [QCN92676.1]
GH23
  DRA42_13995 [QCN93454.1]
  DRA42_08150 [QCN92434.1]
GH24
  DRA42_12755 [QCN93239.1]
  DRA42_06785 [QCN92198.1]
GH25
  DRA42_06200 [QCN92097.1]
  DRA42_00050 [QCN91024.1]
  DRA42_07105 (fragment) [QCN92248.1]
  DRA42_14150 [QCN93482.1]
  DRA42_08245 [QCN92452.1]
  DRA42_02305 [QCN91419.1]
GH25+CBM50
  DRA42_09520 [QCN92678.1]
GH31
  DRA42_03835 [QCN91685.1]
GH32
  DRA42_04275 [QCN91761.1]
GH35
  DRA42_03905 [QCN91699.1]
GH36
  DRA42_04665 [QCN91827.1]
  DRA42_09170 [QCN92613.1]
GH68
  DRA42_12285 [QCN93150.1]
GH73
  DRA42_07385 [QCN92298.1]
GH77
  DRA42_13350 (MalQ) [QCN93338.1]
GH113
  DRA42_04715 [QCN91837.1]
GH130
  DRA42_04695 [QCN91833.1]
  DRA42_04705 [QCN91835.1]
GT2
  DRA42_00630 [QCN93537.1]
  DRA42_02345 [QCN91426.1]
  DRA42_12105 [QCN93119.1]
  DRA42_12445 [QCN93179.1]
  DRA42_00640 [QCN91132.1]
  DRA42_10325 [QCN92819.1]
  DRA42_12085 [QCN93115.1]
  DRA42_06180 [QCN92093.1]
  DRA42_05430 [QCN91962.1]
  DRA42_10275 [QCN92810.1]
  DRA42_07930 [QCN92396.1]
  DRA42_08935 [QCN92568.1]
  DRA42_13015 [QCN93278.1]
  DRA42_13030 [QCN93281.1]
  DRA42_02350 [QCN91427.1]
  DRA42_12095 [QCN93117.1]
  DRA42_07940 [QCN92398.1]
  DRA42_10270 [QCN92809.1]
  DRA42_04590 (fragment) [QCN91813.1]
  DRA42_13135 [QCN93300.1]
  DRA42_04415 [QCN91786.1]
  DRA42_07945 [QCN92399.1]
GT2+GTnc
  DRA42_07900 [QCN92391.1]
  DRA42_07895 [QCN92390.1]
GT4
  DRA42_03460 [QCN91619.1]
  DRA42_08535 [QCN92503.1]
  DRA42_03475 [QCN91622.1]
  DRA42_12115 [QCN93121.1]
  DRA42_03470 [QCN91621.1]
  DRA42_07890 [QCN92389.1]
GT5
  DRA42_10250 [QCN92806.1]
GT25
  DRA42_05015 [QCN91885.1]
GT26
  DRA42_07610 [QCN92340.1]
GT28
  DRA42_11310 [QCN93734.1]
  DRA42_02380 [QCN91433.1]
GT35
  DRA42_13345 [QCN93337.1]
  DRA42_10255 [QCN93713.1]
GT51
  DRA42_14155 [QCN93483.1]
GT84+GH189+GH94
  DRA42_02235 [QCN91406.1]
GT119
  DRA42_10540 (FtsW) [QCN92855.1]
  DRA42_08785 [QCN92541.1]
GT121
  DRA42_10675 [QCN92881.1]
GTnc
  DRA42_03465 [QCN91620.1]
  DRA42_12100 [QCN93118.1]
  DRA42_12450 [QCN93180.1]
CE4
  DRA42_12880 [QCN93258.1]
  DRA42_07120 [QCN92251.1]
CE20
  DRA42_04710 [QCN91836.1]
CBM48+GH13
  DRA42_10235 [QCN92803.1]
CBM50+CBM50+GH18
  DRA42_13770 [QCN93414.1]

Name of this entry: Ethanoligenens harbinense W1.